Organism: Ostreococcus lucimarinus
Source: OlucimarinusCyc enzyme list, placed on PMN pathways by enzyme name (computationally predicted pathway/genome database)

Reactions in order:
1. H+ + nitrate + NADH => nitrite + H2O + NAD+ (EC 1.7.1.1)
   enzyme: nitrate reductase, encoded by EUGENE.2000010255, GWEUK.10.201.1, E_GWEUK.10.30.1
2. nitrite + 6 reduced ferredoxin [iron-sulfur] cluster + 8 H+ => ammonium + 2 H2O + 6 oxidized ferredoxin [iron-sulfur] cluster (EC 1.7.7.1)
   enzyme: ferredoxin--nitrite reductase, encoded by GENEWISE_EXT.C_CHR_100479
3. ammonium + L-glutamate + ATP => H+ + L-glutamine + ADP + phosphate (EC 6.3.1.2)
   enzyme: glutamine synthetase, encoded by E_GWEUK.1.93.1

Genes (5): EUGENE.2000010255, GWEUK.10.201.1, E_GWEUK.10.30.1, GENEWISE_EXT.C_CHR_100479, E_GWEUK.1.93.1

This is the pathway nitrate reduction II (assimilatory)

Identifier: PWY-381
Synonyms: nitrate assimilation
Pathway class: Nitrate Reduction
Evidence in the reference record: computational

Summary (from the reference record of this pathway):
In plants, nitrate is an important source of nitrogen. Nitrate assimilation begins with the uptake of nitrate from the soil by the root. Root epidermal and cortical cells are the first to actively transport nitrate into their cytosols. Nitrate then crosses the endodermis of the root and is released into the xylem. After long distance transport up the xylem, nitrate is again actively transported into the cells of the leaf. Once in the cell, nitrate can be stored in the vacuole (due to toxicity) or reduced to nitrite by the enzyme nitrate reductase (NR). Nitrite is transported into the chloroplast, where it is reduced to ammonia by nitrite reductase (NiR). The final step of the pathway is the incorporation of ammonia into glutamine by glutamine synthetase.
